Triacylglycerol biosynthesis in Lwoffella lincolnii

Class: Glycerolipid metabolism. Proteins placed by automatic annotation (unreviewed entries).

Member: diacylglycerol O-acyltransferase (EC 2.3.1.20). Genes: B0682_04605 (A0A1T0CIB1)
  an acyl-CoA + a 1,2-diacyl-sn-glycerol = a triacyl-sn-glycerol + CoA [RHEA:10868]
